A KEGG organism pathway
Organism: Grus americana (Whooping crane) (Eukaryotes > Animals > Birds > other Neoaves)
Derived from the reference map by orthology, which does not show that the pathway is active here.
Only part of this genome's gene assignments is listed here.

Interactions and regulation (reference wiring, genes placed by orthology)
  CLDN25 group (CLDN25, CLDN34, CLDN12, CLDN20, CLDN23, CLDN11, CLDN1, CLDN16, CLDN18, CLDN2, CLDN14, CLDN5, CLDN10, CLDN3, CLDN19, 129205673 [CLDN], 129210269 [CLDN], 129213845 [CLDN], 129214982 [CLDN], 129215897 [CLDN], 129215907 [CLDN]) binds CLDN25 group.
  OCLN binds OCLN.
  F11R binds F11R and ITGB2.
  NECTIN3 binds NECTIN1.
  CD86 activates CD28 and CTLA4.
  F11R binds JAM3.
  JAM3 binds JAM3.
  CDH5 binds CDH5.
  JAM3 binds ITGB2.
  NCAM1/NCAM2 binds NCAM1/NCAM2.
  NEGR1 binds NEGR1.
  NFASC binds the complex of CNTNAP1 + CNTN1.
  NECTIN1 activates NECTIN1.
  CDH1 activates CDH1.
  CD99L2/CD99 binds CD99L2/CD99.
  LRRC4C activates NTNG1.
  MPZ binds MPZ.
  CDH1 binds CDH1.
  JAM3 binds ITGB2.
  SELE binds GLG1.
  PTPRS binds SLITRK1/SLITRK2/SLITRK6.
  CNTN1 activates NRCAM.
  NCAM1/NCAM2 activates NCAM1/NCAM2.
  129197596 [CADM3] binds 129197596 [CADM3].
  PTPRM binds PTPRM.
  NFASC binds the complex of CNTNAP1 + CNTN1.
  129212390 [CDH3] binds 129212390 [CDH3].
  CDH4 activates CDH4.
  CDH15 binds CDH15.

Genes
  CD86 (129201964): CD86 antigen [K05413]
  CDH1 (129212389): cadherin 1, type 1, E-cadherin [K05689]
  PTPRM (129202183): receptor-type tyrosine-protein phosphatase mu [K05693; EC 3.1.3.48]
  PTPRF (129209199): receptor-type tyrosine-protein phosphatase F [K05695; EC 3.1.3.48]
  ITGB1 (129202489): integrin beta 1 [K05719]
  NECTIN1 (129196168): poliovirus receptor-related protein 1 [K06081]
  CLDN25 (129196250): claudin [K06087]
  CLDN34 (129201389): claudin [K06087]
  CLDN12 (129203274): claudin [K06087]
  CLDN20 (129204845): claudin [K06087]
  129205673: claudin [K06087]
  CLDN23 (129206306): claudin [K06087]
  CLDN11 (129209985): claudin [K06087]
  CLDN1 (129210161): claudin [K06087]
  CLDN16 (129210229): claudin [K06087]
  CLDN18 (129210252): claudin [K06087]
  129210269: claudin [K06087]
  CLDN2 (129211973): claudin [K06087]
  CLDN14 (129213772): claudin [K06087]
  129213845: claudin [K06087]
  CLDN5 (129213847): claudin [K06087]
  CLDN10 (129214339): claudin [K06087]
  129214982: claudin [K06087]
  CLDN3 (129215002): claudin [K06087]
  CLDN19 (129215820): claudin [K06087]
  129215897: claudin [K06087]
  129215907: claudin [K06087]
  OCLN (129197282): occludin [K06088]
  F11R (129197852): junctional adhesion molecule 1 [K06089]
  SDC1 (129205149): syndecan 1 [K06257]
  CD4 (129201726): T-cell surface glycoprotein CD4 [K06454]
  ITGB2 (129207973): integrin beta 2 [K06464]
  CD28 (129208270): CD28 antigen [K06470]
  ITGA4 (129207971): integrin alpha 4 [K06483]
  ITGA6 (129207814): integrin alpha 6 [K06485]
  ITGAV (129208352): integrin alpha V [K06487]
  NCAM1 (129196023): neural cell adhesion molecule [K06491]
  NCAM2 (129201372): neural cell adhesion molecule [K06491]
  SELE (129209137): selectin, endothelial cell [K06494]
  CD99L2 (129211915): CD99 antigen [K06520]
  CD99 (129213425): CD99 antigen [K06520]
  CDH5 (129212253): cadherin 5, type 2, VE-cadherin [K06533]
  CTLA4 (129208272): cytotoxic T-lymphocyte-associated protein 4 [K06538]
  ITGA8 (129202846): integrin alpha 8 [K06584]
  ITGA9 (129203110): integrin alpha 9 [K06585]
  ITGB8 (129203390): integrin beta 8 [K06591]
  NECTIN3 (129210724): poliovirus receptor-related protein 3 [K06592]
  ICOS (129208038): inducible T-cell co-stimulator [K06713]
  VTCN1 (129209855): immune costimulatory protein B7-H4 [K06747]
  NRCAM (129199322): neuronal cell adhesion molecule [K06756]
  NFASC (129196460): neurofascin [K06757]
  CNTN1 (129200399): contactin 1 [K06759]
  NEO1 (129210493): neogenin [K06766]
  MPZ (129197556): myelin protein zero [K06770]
  NEGR1 (129209346): neuronal growth regulator 1 [K06775]
  PTPRS (129197126): receptor-type tyrosine-protein phosphatase S [K06778; EC 3.1.3.48]
  129197596: cell adhesion molecule 3 [K06780]
  JAM3 (129196188): junctional adhesion molecule 3 [K06785]
  CXADR (129196860): coxsackievirus and adenovirus receptor [K06788]
  IGSF11 (129213042): immunoglobulin superfamily, member 11 [K06791]
  129212390: cadherin 3, type 1, P-cadherin [K06796]
  CDH4 (129214346): cadherin 4, type 1, R-cadherin [K06797]
  CDH15 (129212211): cadherin 15, M-cadherin [K06809]
  GLG1 (129212419): Golgi apparatus protein 1 [K06816]
  NLGN2 (129197928): neuroligin [K07378]
  NLGN4X (129201400): neuroligin [K07378]
  NLGN1 (129210225): neuroligin [K07378]
  NLGN3 (129211593): neuroligin [K07378]
  CNTNAP1 (129195448): contactin associated protein 1 [K07379]
  NTNG1 (129209457): netrin-G1 [K07522]
  LRRC4C (129207476): netrin-G1 ligand [K07523]
  SDC3 (129195940): syndecan 3 [K16337]
  SDC4 (129214122): syndecan 4 [K16338]
  NTNG2 (129215602): netrin-G2 [K16359]
  SLITRK1 (129201589): SLIT and NTRK-like protein 1 [K25832]
  SLITRK2 (129211776): SLIT and NTRK-like protein 2 [K25833]
  SLITRK3 (129210198): SLIT and NTRK-like protein 3 [K25834]
  SLITRK6 (129196077): SLIT and NTRK-like protein 6 [K25837]

This pathway is Cell adhesion molecules - Grus americana (Whooping crane).
KEGG pathway game04514
Class: Environmental Information Processing > Signaling molecules and interaction
